Organism: Planctopirus hydrillae. Proteins placed by automatic annotation (unreviewed entries).

Sub-pathway: L-leucine from 3-methyl-2-oxobutanoate
Step 1 of 4: 2-isopropylmalate synthase (EC 2.3.3.13). Genes: leuA (A6X21_03360, A0A1C3EP29)
  3-methyl-2-oxobutanoate + acetyl-CoA + H2O = (2S)-2-isopropylmalate + CoA + H(+) [RHEA:21524]
Step 2 of 4: 3-isopropylmalate dehydratase (EC 4.2.1.33). Genes: leuC (A6X21_04625, A0A1C3ENV4), A6X21_04610 (A0A1C3ENX5)
  (2R,3S)-3-isopropylmalate = (2S)-2-isopropylmalate [RHEA:32287]
Step 3 of 4: 3-isopropylmalate dehydrogenase (EC 1.1.1.85). Genes: leuB (A6X21_06505, A0A1C3EA41)
  (2R,3S)-3-isopropylmalate + NAD(+) = 4-methyl-2-oxopentanoate + CO2 + NADH [RHEA:32271]
Step 4 of 4: branched-chain-amino-acid transaminase (EC 2.6.1.42). Genes: ilvE (A6X21_06615, A0A1C3E9S6)
  L-valine + 2-oxoglutarate = 3-methyl-2-oxobutanoate + L-glutamate [RHEA:24813]
  L-leucine + 2-oxoglutarate = 4-methyl-2-oxopentanoate + L-glutamate [RHEA:18321]
  L-isoleucine + 2-oxoglutarate = (S)-3-methyl-2-oxopentanoate + L-glutamate [RHEA:24801]

Pathway: L-leucine biosynthesis (amino-acid biosynthesis) in Planctopirus hydrillae.
